Cell wall organisation > cutin and suberin
Secale cereale, MapMan bin assignment (PLAZA 5.0)

Identifier: 21.9
Parent bin: Cell wall organisation
Child terms with annotated genes: Cell wall organisation > cutin and suberin > cuticular lipid formation (78); Cell wall organisation > cutin and suberin > alkyl-hydrocinnamate biosynthesis (2); Cell wall organisation > cutin and suberin > biosynthesis regulation (3); Cell wall organisation > cutin and suberin > export (9); Cell wall organisation > cutin and suberin > cutin polyester biosynthesis (13)

Cell wall organisation > cutin and suberin > cuticular lipid formation (78):
GWHGASIY032183 GWHGASIY002079 GWHGASIY036059 GWHGASIY017924 GWHGASIY027835 GWHGASIY022774 GWHGASIY039145 GWHGASIY042093 GWHGASIY027465 GWHGASIY016703 GWHGASIY009952 GWHGASIY027466 GWHGASIY040323 GWHGASIY025414 GWHGASIY014633 GWHGASIY012750 GWHGASIY042062 GWHGASIY040942 GWHGASIY031431 GWHGASIY012328 GWHGASIY012451 GWHGASIY022158 GWHGASIY008815 GWHGASIY009953 GWHGASIY012253
GWHGASIY010128 GWHGASIY004469 GWHGASIY032433 GWHGASIY027467 GWHGASIY012242 GWHGASIY042085 GWHGASIY005900 GWHGASIY010028 GWHGASIY001901 GWHGASIY030193 GWHGASIY042092 GWHGASIY028397 GWHGASIY003690 GWHGASIY010318 GWHGASIY014703 GWHGASIY012327 GWHGASIY033178 GWHGASIY003983 GWHGASIY027460 GWHGASIY029113 GWHGASIY035361 GWHGASIY035653 GWHGASIY032353 GWHGASIY016105 GWHGASIY011881
GWHGASIY005772 GWHGASIY015034 GWHGASIY023983 GWHGASIY002256 GWHGASIY042059 GWHGASIY023991 GWHGASIY021755 GWHGASIY016518 GWHGASIY021995 GWHGASIY027947 GWHGASIY000296 GWHGASIY004467 GWHGASIY028620 GWHGASIY012515 GWHGASIY025971 GWHGASIY026281 GWHGASIY035647 GWHGASIY016352 GWHGASIY009951 GWHGASIY028383 GWHGASIY017920 GWHGASIY003650 GWHGASIY012514 GWHGASIY012241 GWHGASIY042829
GWHGASIY029558 GWHGASIY002078 GWHGASIY012454

Cell wall organisation > cutin and suberin > alkyl-hydrocinnamate biosynthesis (2):
GWHGASIY007554, GWHGASIY007553

Cell wall organisation > cutin and suberin > biosynthesis regulation (3):
- GWHGASIY040219
- GWHGASIY031922
- GWHGASIY031730

Cell wall organisation > cutin and suberin > export (9):
- GWHGASIY001640
- GWHGASIY001930
- GWHGASIY009765
- GWHGASIY009767
- GWHGASIY009990
- GWHGASIY013982
- GWHGASIY013983
- GWHGASIY038977
- GWHGASIY043546

Cell wall organisation > cutin and suberin > cutin polyester biosynthesis (13):
GWHGASIY034033, GWHGASIY022347, GWHGASIY041873, GWHGASIY043444, GWHGASIY009522, GWHGASIY004419, GWHGASIY002040, GWHGASIY026475, GWHGASIY002331, GWHGASIY002333, GWHGASIY043020, GWHGASIY017726, GWHGASIY006419
